Organism: Oryza sativa ssp. indica
Source: MapMan bin assignment (PLAZA 5.0)

Genes assigned to this bin (1):
- OsR498G0815054500.01

MapMan bin: Protein biosynthesis > organelle machinery > mitochondrial ribosome > large ribosomal subunit proteome > component mtRPL30
Identifier: 17.7.1.1.27
Parent bin: Protein biosynthesis > organelle machinery > mitochondrial ribosome > large ribosomal subunit proteome
